Vitamin B2 metabolism in Lactobacillus gastricus PS3
Subsystem of AGORA2 Lactobacillus gastricus PS3, a genome-scale metabolic model of Lactobacillus gastricus PS3, version 2.01. It holds 12 reactions and 14 genes.
Reactions are grouped by the subsystem they have in other AGORA2 strains.

1. 3,4-Dihydroxy-2-butanone-4-phosphate synthase (DB4PS), EC 4.1.99.12
   D-ribulose 5-phosphate(2-) => 3,4-dihydroxy-2-butanone 4-phosphate + Formate + H+  (cytoplasm)
   Genes: 1144300.3."1035_7.peg or 1144300.3.338_6".peg
   MetaNetX MNXR26412

2. riboflavin synthase (RBFSa), EC 2.5.1.9
   4-(1-D-Ribitylamino)-5-aminouracil + 3,4-dihydroxy-2-butanone 4-phosphate => 6,7-Dimethyl-8-(1-D-ribityl)lumazine + 2 H2O + phosphate  (cytoplasm)
   Genes: 1144300.3.1034_8.peg
   MetaNetX MNXR82301

3. riboflavin synthase (RBFSb), EC 2.5.1.9
   2 6,7-Dimethyl-8-(1-D-ribityl)lumazine => 4-(1-D-Ribitylamino)-5-aminouracil + Riboflavin  (cytoplasm)
   Genes: 1144300.3.1036_10.peg
   MetaNetX MNXR84099

4. Riboflavin Kinase (RBFK), EC 2.7.1.26
   ATP + Riboflavin => ADP + FMN + H+  (cytoplasm)
   Genes: 1144300.3.1616_17_19.peg
   KEGG R00549; MetaNetX MNXR103429

5. FMN Adenylyltransferase (FMNAT), EC 2.7.7.2
   ATP + FMN + H+ => FAD + Diphosphate  (cytoplasm)
   Genes: 1144300.3.1616_17_19.peg
   Rhea 17240; KEGG R00161; MetaNetX MNXR95501

6. Ferroxidase (FERO), EC 1.16.3.1
   4 Fe2+ + 4 H+ + O2 => 4 Fe3+ + 2 H2O  (cytoplasm)
   Genes: g.24613.CDS.977
   MetaNetX MNXR2250

7. GTP cyclohydrolase II (GTPCII), EC 3.5.4.25
   GTP + 3 H2O => 2,5-Diamino-6-hydroxy-4-(5-phosphoribosylamino)-pyrimidine + Formate + 2 H+ + Diphosphate  (cytoplasm)
   Genes: 1144300.3.1035_7.peg
   MetaNetX MNXR2835

8. diaminohydroxyphosphoribosylaminopyrimidine deaminase (DHPPDA), EC 3.5.4.26
   2,5-Diamino-6-hydroxy-4-(5-phosphoribosylamino)-pyrimidine + H2O + H+ => 5-Amino-6-(5-phosphoribosylamino)uracil + Ammonium  (cytoplasm)
   Genes: (g.24613.CDS.1125 and g.24613.CDS.1125) or g.24613.CDS.1862
   MetaNetX MNXR82287

9. 5-amino-6-(5-phosphoribosylamino)uracil reductase (APRAUR), EC 1.1.1.193
   5-Amino-6-(5-phosphoribosylamino)uracil + H+ + NADPH => 5-Amino-6-(5-phosphoribitylamino)uracil + NADP+  (cytoplasm)
   Genes: 1144300.3.1037_2_5.peg
   MetaNetX MNXR745

10. GTP cyclohydrolase II (25drapp) (GTPCII2), EC 3.5.4.25
   GTP + 3 H2O => 2,5-Diamino-6-(ribosylamino)-4-(3H)-pyrimidinone 5-phosphate + Formate + 2 H+ + Diphosphate  (cytoplasm)
   Genes: 1144300.3.peg.1035

11. diaminohydroxyphosphoribosylaminopryrimidine deaminase (25drapp) (DHPPDA2), EC 3.5.4.26
   2,5-Diamino-6-(ribosylamino)-4-(3H)-pyrimidinone 5-phosphate + H2O + H+ => 5-Amino-6-(5-phosphoribosylamino)uracil + Ammonium  (cytoplasm)
   Genes: 1144300.3.1037_2_5.peg

12. GTP diphosphokinase (GTPDPK), EC 2.7.6.5
   ATP + GTP => AMP + Guanosine 3-diphosphate 5-triphosphate + H+  (cytoplasm)
   Genes: g.24613.CDS.905 or g.24613.CDS.1088 or g.24613.CDS.573
   MetaNetX MNXR69192